# Histidine metabolism - Candidatus Mycobacterium methanotrophicum
KEGG pathway mmeh00340
Organism: Candidatus Mycobacterium methanotrophicum (Prokaryotes > Bacteria > Actinomycetota > Mycobacterium)
The steps and any description are KEGG's general ones. This genome's genes are matched to them by orthology.
Only part of this genome's gene assignments is listed here.
Class: Metabolism > Amino acid metabolism

Histidine biosynthesis, PRPP => histidine (module M00026, complete in this genome)
Step 1: 5-Phospho-alpha-D-ribose 1-diphosphate <=> 1-(5-Phospho-D-ribosyl)-ATP. 1-(5-Phospho-D-ribosyl)-ATP + Diphosphate <=> ATP + 5-Phospho-alpha-D-ribose 1-diphosphate (R01071, EC 2.4.2.17). Catalysed by ATP phosphoribosyltransferase: hisG (M5I08_13170).
Step 2: 1-(5-Phospho-D-ribosyl)-ATP => Phosphoribosyl-AMP. Reaction R04035.
Step 3: Phosphoribosyl-AMP => 5-(5-Phospho-D-ribosylaminoformimino)-1-(5-phosphoribosyl)-imidazole-4-carboxamide. Phosphoribosyl-AMP + H2O <=> 5-(5-Phospho-D-ribosylaminoformimino)-1-(5-phosphoribosyl)-imidazole-4-carboxamide (R04037, EC 3.5.4.19). Catalysed by phosphoribosyl-AMP cyclohydrolase: hisI (M5I08_09620).
Step 4: 5-(5-Phospho-D-ribosylaminoformimino)-1-(5-phosphoribosyl)-imidazole-4-carboxamide <=> N-(5'-Phospho-D-1'-ribulosylformimino)-5-amino-1-(5''-phospho-D-ribosyl)-4-imidazolecarboxamide (R04640, EC 5.3.1.16). Catalysed by phosphoribosyl isomerase A: priA (M5I08_09605).
Step 5: N-(5'-Phospho-D-1'-ribulosylformimino)-5-amino-1-(5''-phospho-D-ribosyl)-4-imidazolecarboxamide => D-erythro-1-(Imidazol-4-yl)glycerol 3-phosphate. N-(5'-Phospho-D-1'-ribulosylformimino)-5-amino-1-(5''-phospho-D-ribosyl)-4-imidazolecarboxamide + L-Glutamine <=> D-erythro-1-(Imidazol-4-yl)glycerol 3-phosphate + 1-(5'-Phosphoribosyl)-5-amino-4-imidazolecarboxamide + L-Glutamate (R04558, EC 4.3.2.10). Catalysed by imidazole glycerol-phosphate synthase subunit HisF: hisF (M5I08_09615); imidazole glycerol-phosphate synthase subunit HisH: hisH (M5I08_09600).
Step 6: D-erythro-1-(Imidazol-4-yl)glycerol 3-phosphate => 3-(Imidazol-4-yl)-2-oxopropyl phosphate. D-erythro-1-(Imidazol-4-yl)glycerol 3-phosphate <=> 3-(Imidazol-4-yl)-2-oxopropyl phosphate + H2O (R03457, EC 4.2.1.19). Catalysed by imidazoleglycerol-phosphate dehydratase: hisB (M5I08_09590).
Step 7: 3-(Imidazol-4-yl)-2-oxopropyl phosphate <=> L-Histidinol phosphate. L-Histidinol phosphate + 2-Oxoglutarate <=> 3-(Imidazol-4-yl)-2-oxopropyl phosphate + L-Glutamate (R03243, EC 2.6.1.9). Catalysed by histidinol-phosphate aminotransferase: M5I08_00705, M5I08_09585, cobC (M5I08_10530).
Step 8: L-Histidinol phosphate => L-Histidinol. L-Histidinol phosphate + H2O <=> L-Histidinol + Orthophosphate (R03013, EC 3.1.3.15). Catalysed by histidinol-phosphatase: hisN (M5I08_04470).
Step 9: L-Histidinol => L-Histidinal. L-Histidinol + NAD+ <=> L-Histidinal + NADH + H+ (R03012, EC 1.1.1.23). Catalysed by histidinol dehydrogenase: hisD (M5I08_09580).
Step 10: L-Histidinal => L-Histidine. L-Histidinal + H2O + NAD+ <=> L-Histidine + NADH + H+ (R01163, EC 1.1.1.23). Catalysed by histidinol dehydrogenase: hisD.

Ergothioneine biosynthesis, bacteria, histidine => ergothioneine (module M01062, complete in this genome)
Step 1: L-Glutamate + L-Cysteine => gamma-L-Glutamyl-L-cysteine. ATP + L-Glutamate + L-Cysteine <=> ADP + Orthophosphate + gamma-L-Glutamyl-L-cysteine (R00894, EC 6.3.2.2). Catalysed by glutamate---cysteine ligase: egtA (M5I08_01160).
Step 2: New starting compound: L-Histidine => Hercynine. L-Histidine + 3 S-Adenosyl-L-methionine + H+ <=> Hercynine + 3 S-Adenosyl-L-homocysteine (R01169, EC 2.1.1.44). Catalysed by L-histidine Nalpha-methyltransferase: egtD (M5I08_01175).
Step 3: gamma-L-Glutamyl-L-cysteine + Hercynine => gamma-L-Glutamyl-S-(hercyn-2-yl)-L-cysteine S-oxide. Hercynine + gamma-L-Glutamyl-L-cysteine + Oxygen <=> gamma-L-Glutamyl-S-(hercyn-2-yl)-L-cysteine S-oxide + H2O (R11013, EC 1.14.99.50). Catalysed by gamma-glutamyl hercynylcysteine S-oxide synthase: egtB (M5I08_01165).
Step 4: gamma-L-Glutamyl-S-(hercyn-2-yl)-L-cysteine S-oxide => S-(Hercyn-2-yl)-L-cysteine S-oxide. gamma-L-Glutamyl-S-(hercyn-2-yl)-L-cysteine S-oxide + H2O <=> S-(Hercyn-2-yl)-L-cysteine S-oxide + L-Glutamate (R11021, EC 3.5.1.118). Catalysed by gamma-glutamyl hercynylcysteine S-oxide hydrolase: egtC (M5I08_01170).
Step 5: S-(Hercyn-2-yl)-L-cysteine S-oxide => Ergothioneine. S-(Hercyn-2-yl)-L-cysteine S-oxide + Reduced acceptor <=> Ergothioneine + Pyruvate + Ammonia + Acceptor (R11023, EC 4.4.1.36). Catalysed by hercynylcysteine S-oxide lyase: egtE (M5I08_01180).

Modules complete in this genome
* Histidine biosynthesis, PRPP => histidine (M00026)
* Ergothioneine biosynthesis, bacteria, histidine => ergothioneine (M01062)
